Aminoacyl-tRNA synthetases in Candidatus Paracaedibacter acanthamoebae

Genome GCF_000742835.1 (Alphaproteobacteria); 22 of 26 orthologous groups present.

- AlaS, Alanyl-tRNA synthetase (COG0013; EC 6.1.1.7): ID47_RS10160 (WP_038466199.1, 886 aa)
- ArgS, Arginyl-tRNA synthetase (COG0018; EC 6.1.1.19): ID47_RS01915 (WP_038463200.1, 580 aa)
- AspS, Aspartyl-tRNA synthetase (COG0173; EC 6.1.1.12): ID47_RS00730 (WP_038462827.1, 597 aa)
- CysS, Cysteinyl-tRNA synthetase (COG0215; EC 6.1.1.16): ID47_RS10645 (WP_038466409.1, 453 aa)
- GatA, Asp-tRNAAsn/Glu-tRNAGln amidotransferase A subunit or related amidase (COG0154; EC 6.3.5.7): ID47_RS03520 (WP_232223261.1, 496 aa)
- GatB, Asp-tRNAAsn/Glu-tRNAGln amidotransferase B subunit (COG0064): ID47_RS03525 (WP_038463933.1, 493 aa)
- GatC, Asp-tRNAAsn/Glu-tRNAGln amidotransferase C subunit (COG0721): ID47_RS03515 (WP_038463927.1, 95 aa)
- GlyS, Glycyl-tRNA synthetase beta subunit (COG0751; EC 6.1.1.14): ID47_RS04035 (WP_038464157.1, 675 aa)
- GlyQ, Glycyl-tRNA synthetase alpha subunit (COG0752; EC 6.1.1.14): ID47_RS04030 (WP_038464153.1, 289 aa)
- HisS, Histidyl-tRNA synthetase (COG0124; EC 6.1.1.21): ID47_RS11215 (WP_038467848.1, 413 aa)
- IleS, Isoleucyl-tRNA synthetase (COG0060; EC 6.1.1.5): ID47_RS06120 (WP_038464899.1, 921 aa)
- LeuS, Leucyl-tRNA synthetase (COG0495; EC 6.1.1.4): ID47_RS09315 (WP_038465871.1, 843 aa)
- LysS, Lysyl-tRNA synthetase (class I) (COG1384; EC 6.1.1.6): ID47_RS08675 (WP_051908782.1, 529 aa)
- MetG, Methionyl-tRNA synthetase (COG0143; EC 6.1.1.10): ID47_RS08665 (WP_038465643.1, 564 aa)
- PheS, Phenylalanyl-tRNA synthetase alpha subunit (COG0016; EC 6.1.1.20): ID47_RS13695 (WP_269516634.1, 217 aa), ID47_RS13700 (WP_269516635.1, 141 aa)
- PheT, Phenylalanyl-tRNA synthetase beta subunit (COG0072; EC 6.1.1.20): ID47_RS06295 (WP_038464952.1, 790 aa)
- ProS, Prolyl-tRNA synthetase (COG0442; EC 6.1.1.15): ID47_RS01755 (WP_038463148.1, 426 aa)
- SerS, Seryl-tRNA synthetase (COG0172; EC 6.1.1.11): ID47_RS01950 (WP_038463213.1, 429 aa)
- TrpS, Tryptophanyl-tRNA synthetase (COG0180; EC 6.1.1.2): ID47_RS00635 (WP_038462800.1, 333 aa)
- TyrS, Tyrosyl-tRNA synthetase (COG0162; EC 6.1.1.1): ID47_RS01535 (WP_038463074.1, 416 aa)
- ThrS, Threonyl-tRNA synthetase (COG0441; EC 6.1.1.3): ID47_RS05760 (WP_038464786.1, 635 aa)
- ValS, Valyl-tRNA synthetase (COG0525; EC 6.1.1.9): ID47_RS08470 (WP_038465573.1, 887 aa)
Not found in this genome: AsnS (COG0017), GRS1 (COG0423), LysU (COG1190), SepRS (COG2024)
